Pathway: RNA degradation - Riemerella anatipestifer ATCC 11845 = DSM 15868
KEGG pathway rai03018
Organism: Riemerella anatipestifer ATCC 11845 = DSM 15868 (Prokaryotes > Bacteria > Bacteroidota > Riemerella)
Genes are placed on KEGG's reference pathway by orthology. The organism may not use every step.
Class: Genetic Information Processing > Folding, sorting and degradation

The correct processing, quality control and turnover of cellular RNA molecules are critical to many aspects in the expression of genetic information. In eukaryotes, two major pathways of mRNA decay exist and both pathways are initiated by poly(A) shortening of the mRNA. In the 5' to 3' pathway, this is followed by decapping which then permits the 5' to 3' exonucleolytic degradation of transcripts. In the 3' to 5' pathway, the exosome, a large multisubunit complex, plays a key role. The exosome exists in archaeal cells, too. In bacteria, endoribonuclease E, a key enzyme involved in RNA decay and processing, organizes a protein complex called degradosome. RNase E or R interacts with the phosphate-dependent exoribonuclease polynucleotide phosphorylase, DEAD-box helicases, and additional factors in the RNA-degrading complex.

Genes
- RA0C_1124: enolase [K01689; EC 4.2.1.11]
- RA0C_0860: polyribonucleotide nucleotidyltransferase [K00962; EC 2.7.7.8]
- RA0C_0612: dead/deah box helicase domain protein [K11927; EC 5.6.2.7]
- RA0C_0674: dead/deah box helicase domain protein [K11927; EC 5.6.2.7]
- RA0C_1438: rnase r [K12573; EC 3.1.13.1]
- RA0C_0524: dead/deah box helicase domain protein [K05592; EC 5.6.2.7]
- RA0C_0308: ATP-dependent DNA helicase recq [K03654; EC 5.6.2.4]
- RA0C_0864: ATP-dependent DNA helicase recq [K03654; EC 5.6.2.4]
- RA0C_1757: Transcription termination factor [K03628]
- RA0C_0428: metal dependent phosphohydrolase [K18682; EC 3.1.-.-]
- RA0C_0828: 6-phosphofructokinase [K00850; EC 2.7.1.11]
- RA0C_0686: chaperone protein dnak [K04043]
- RA0C_0589: chaperonin groel [K04077; EC 5.6.1.7]
- RA0C_0787: polyphosphate kinase [K00937; EC 2.7.4.1]
- RA0C_0699: hypothetical protein [K22468; EC 2.7.4.34]
- RA0C_0701: hypothetical protein [K22468; EC 2.7.4.34]
- RA0C_2092: polynucleotide adenylyltransferase/metal dependent phosphohydrolase [K00974; EC 2.7.7.72, 3.1.3.-, 3.1.4.-]
